Tetrahydrofolate biosynthesis in Mycolicibacterium chubuense NBB4

Class: Cofactor biosynthesis. Proteins placed by automatic annotation (unreviewed entries).

Sub-pathway: 2-amino-4-hydroxy-6-hydroxymethyl-7,8-dihydropteridine diphosphate from 7,8-dihydroneopterin triphosphate
Step 3 of 4: dihydroneopterin aldolase (EC 4.1.2.25); 7,8-dihydroneopterin oxygenase (EC 1.13.11.81). Genes: Mycch_4719 (I4BQ63)
  7,8-dihydroneopterin = 6-hydroxymethyl-7,8-dihydropterin + glycolaldehyde [RHEA:10540]
  7,8-dihydroneopterin + O2 = 7,8-dihydroxanthopterin + glycolaldehyde + formate + H(+) [RHEA:45332]
Step 4 of 4: 2-amino-4-hydroxy-6-hydroxymethyldihydropteridine diphosphokinase (EC 2.7.6.3). Genes: Mycch_4718 (I4BQ62)
  6-hydroxymethyl-7,8-dihydropterin + ATP = (7,8-dihydropterin-6-yl)methyl diphosphate + AMP + H(+) [RHEA:11412]

Sub-pathway: 5,6,7,8-tetrahydrofolate from 7,8-dihydrofolate
Step 1 of 1: dihydrofolate reductase (EC 1.5.1.3). Genes: Mycch_2082 (I4BHV8)
  (6S)-5,6,7,8-tetrahydrofolate + NADP(+) = 7,8-dihydrofolate + NADPH + H(+) [RHEA:15009]

Not placed at a step:
Other members. Genes: Mycch_3913 (I4BMY1)
